A KEGG organism pathway
Organism: Nocardia seriolae (Prokaryotes > Bacteria > Actinomycetota > Nocardia)
Derived from the reference map by orthology, which does not show that the pathway is active here.

Reaction sequence 1:
1) 5-Phospho-alpha-D-ribose 1-diphosphate <=> 1-(5-Phospho-D-ribosyl)-ATP. 1-(5-Phospho-D-ribosyl)-ATP + Diphosphate <=> ATP + 5-Phospho-alpha-D-ribose 1-diphosphate (R01071, EC 2.4.2.17). Catalysed by ATP phosphoribosyltransferase: hisG (NS506_05131).
2) 1-(5-Phospho-D-ribosyl)-ATP => Phosphoribosyl-AMP. 1-(5-Phospho-D-ribosyl)-ATP + H2O <=> Phosphoribosyl-AMP + Diphosphate (R04035, EC 3.6.1.31). Catalysed by phosphoribosyl-ATP pyrophosphohydrolase: hisE (NS506_05132).
3) Phosphoribosyl-AMP => 5-(5-Phospho-D-ribosylaminoformimino)-1-(5-phosphoribosyl)-imidazole-4-carboxamide. Phosphoribosyl-AMP + H2O <=> 5-(5-Phospho-D-ribosylaminoformimino)-1-(5-phosphoribosyl)-imidazole-4-carboxamide (R04037, EC 3.5.4.19). Catalysed by phosphoribosyl-AMP cyclohydrolase: hisI (NS506_03506).
4) 5-(5-Phospho-D-ribosylaminoformimino)-1-(5-phosphoribosyl)-imidazole-4-carboxamide <=> N-(5'-Phospho-D-1'-ribulosylformimino)-5-amino-1-(5''-phospho-D-ribosyl)-4-imidazolecarboxamide (R04640, EC 5.3.1.16). Catalysed by phosphoribosyl isomerase A: hisA (NS506_03503).
5) N-(5'-Phospho-D-1'-ribulosylformimino)-5-amino-1-(5''-phospho-D-ribosyl)-4-imidazolecarboxamide => D-erythro-1-(Imidazol-4-yl)glycerol 3-phosphate. N-(5'-Phospho-D-1'-ribulosylformimino)-5-amino-1-(5''-phospho-D-ribosyl)-4-imidazolecarboxamide + L-Glutamine <=> D-erythro-1-(Imidazol-4-yl)glycerol 3-phosphate + 1-(5'-Phosphoribosyl)-5-amino-4-imidazolecarboxamide + L-Glutamate (R04558, EC 4.3.2.10). Catalysed by imidazole glycerol-phosphate synthase subunit HisF: hisF (NS506_03505); imidazole glycerol-phosphate synthase subunit HisH: hisH (NS506_03499).
6) D-erythro-1-(Imidazol-4-yl)glycerol 3-phosphate => 3-(Imidazol-4-yl)-2-oxopropyl phosphate. D-erythro-1-(Imidazol-4-yl)glycerol 3-phosphate <=> 3-(Imidazol-4-yl)-2-oxopropyl phosphate + H2O (R03457, EC 4.2.1.19). Catalysed by imidazoleglycerol-phosphate dehydratase: hisB (NS506_03498).
7) 3-(Imidazol-4-yl)-2-oxopropyl phosphate <=> L-Histidinol phosphate. L-Histidinol phosphate + 2-Oxoglutarate <=> 3-(Imidazol-4-yl)-2-oxopropyl phosphate + L-Glutamate (R03243, EC 2.6.1.9). Catalysed by histidinol-phosphate aminotransferase: NS506_03108, NS506_03497, hisC (NS506_00845), NS506_00996.
8) L-Histidinol phosphate => L-Histidinol. L-Histidinol phosphate + H2O <=> L-Histidinol + Orthophosphate (R03013, EC 3.1.3.15). Catalysed by histidinol-phosphatase: hisN (NS506_02536).
9) L-Histidinol => L-Histidinal. L-Histidinol + NAD+ <=> L-Histidinal + NADH + H+ (R03012, EC 1.1.1.23). Catalysed by histidinol dehydrogenase: hisD (NS506_03496).
10) L-Histidinal => L-Histidine. L-Histidinal + H2O + NAD+ <=> L-Histidine + NADH + H+ (R01163, EC 1.1.1.23). Catalysed by histidinol dehydrogenase: hisD.

Reaction sequence 2 (genes listed for only part of it):
1) L-Histidine => Urocanate. L-Histidine <=> Urocanate + Ammonia (R01168, EC 4.3.1.3). Catalysed by histidine ammonia-lyase: hutH (NS506_02785).
2) Urocanate => 4-Imidazolone-5-propanoate. 4-Imidazolone-5-propanoate <=> Urocanate + H2O (R02914, EC 4.2.1.49). Catalysed by urocanate hydratase: hutU (NS506_02786).
3) 4-Imidazolone-5-propanoate => N-Formimino-L-glutamate. 4-Imidazolone-5-propanoate + H2O <=> N-Formimino-L-glutamate (R02288, EC 3.5.2.7). Catalysed by imidazolonepropionase: hutI (NS506_02789).
4) N-Formimino-L-glutamate => N-Formyl-L-glutamate. Reaction R02286. No gene is listed for this step.
5) N-Formyl-L-glutamate => L-Glutamate. Reaction R00525. No gene is listed for this step.

Reaction sequence 3 (genes listed for only part of it):
1) L-Glutamate + L-Cysteine => gamma-L-Glutamyl-L-cysteine. ATP + L-Glutamate + L-Cysteine <=> ADP + Orthophosphate + gamma-L-Glutamyl-L-cysteine (R00894, EC 6.3.2.2). Catalysed by glutamate---cysteine ligase: gshA (NS506_01658).
2) New starting compound: L-Histidine => Hercynine. L-Histidine + 3 S-Adenosyl-L-methionine + H+ <=> Hercynine + 3 S-Adenosyl-L-homocysteine (R01169, EC 2.1.1.44). Catalysed by L-histidine Nalpha-methyltransferase: egtD (NS506_01661).
3) gamma-L-Glutamyl-L-cysteine + Hercynine => gamma-L-Glutamyl-S-(hercyn-2-yl)-L-cysteine S-oxide. Hercynine + gamma-L-Glutamyl-L-cysteine + Oxygen <=> gamma-L-Glutamyl-S-(hercyn-2-yl)-L-cysteine S-oxide + H2O (R11013, EC 1.14.99.50). Catalysed by gamma-glutamyl hercynylcysteine S-oxide synthase: NS506_01659.
4) gamma-L-Glutamyl-S-(hercyn-2-yl)-L-cysteine S-oxide => S-(Hercyn-2-yl)-L-cysteine S-oxide. gamma-L-Glutamyl-S-(hercyn-2-yl)-L-cysteine S-oxide + H2O <=> S-(Hercyn-2-yl)-L-cysteine S-oxide + L-Glutamate (R11021, EC 3.5.1.118). Catalysed by gamma-glutamyl hercynylcysteine S-oxide hydrolase: NS506_01660.
5) S-(Hercyn-2-yl)-L-cysteine S-oxide => Ergothioneine. Reaction R11023. No gene is listed for this step.

Further reactions:
* Imidazole-4-acetaldehyde => Imidazole-4-acetate. Imidazole-4-acetaldehyde + NAD+ + H2O <=> Imidazole-4-acetate + NADH + H+ (R04065, EC 1.2.1.3). Catalysed by aldehyde dehydrogenase (NAD+): NS506_00422, NS506_01040.
* N-Methylhistamine => Methylimidazole acetaldehyde. N-Methylhistamine + H2O + Oxygen <=> Methylimidazole acetaldehyde + Ammonia + Hydrogen peroxide (R04674, EC 1.4.3.4). Catalysed by monoamine oxidase: NS506_02414.

Name of this pathway: Histidine metabolism - Nocardia seriolae
KEGG pathway nsr00340
Class: Metabolism > Amino acid metabolism

Modules complete in this genome:
* Histidine biosynthesis, PRPP => histidine (M00026)
